L-threonine degradation via propanoate pathway in Acidiphilium cryptum JF-5

Class: Amino-acid degradation. Proteins placed by automatic annotation (unreviewed entries).

Sub-pathway: propanoate from L-threonine
Step 1 of 4: threonine ammonia-lyase (EC 4.3.1.19); L-serine ammonia-lyase (EC 4.3.1.17). Genes: Acry_0909 (A5FWZ6)
  L-threonine = 2-oxobutanoate + NH4(+) [RHEA:22108]
  L-serine = pyruvate + NH4(+) [RHEA:19169]
